Lipid metabolism > fatty acid metabolism > endoplasmic reticulum-localized fatty acid elongase (FAE) system > fatty acid elongation complex > 3-hydroxyacyl-CoA dehydratase (HCD)
Zea mays, MapMan bin assignment (MapMan store resource 537)

Identifier: 5.1.6.1.3
Parent bin: Lipid metabolism > fatty acid metabolism > endoplasmic reticulum-localized fatty acid elongase (FAE) system > fatty acid elongation complex

Genes assigned to this bin (2):
- LOC111921942 (PAS2)
- LOC100383128 (uncharacterized LOC100383128)
